UMP biosynthesis via salvage pathway in Halarcobacter ebronensis

Class: Pyrimidine metabolism. Proteins placed by automatic annotation (unreviewed entries).

Sub-pathway: UMP from uracil
Step 1 of 1: uracil phosphoribosyltransferase (EC 2.4.2.9). Genes: upp (CRV07_03265, A0A4Q1AN08)
  UMP + diphosphate = 5-phospho-alpha-D-ribose 1-diphosphate + uracil [RHEA:13017]
